# nucleotide metabolism > salvage > NUDIX hydrolases

Organism: Chlamydomonas reinhardtii
Source: MapMan bin assignment (MapMan 3, JGI v5.5)

Genes assigned to this bin (7):
CHLRE_02g106500v5 CHLRE_03g184400v5 CHLRE_06g285200v5 CHLRE_08g366050v5 CHLRE_08g367800v5 CHLRE_12g551800v5 CHLRE_13g582201v5

Identifier: 23.3.3
Parent bin: nucleotide metabolism > salvage
